# Nucleotide excision repair - Leptospira borgpetersenii L550
KEGG pathway lbl03420
Organism: Leptospira borgpetersenii L550 (Prokaryotes > Bacteria > Spirochaetota > Leptospira)
The steps and any description are KEGG's general ones. This genome's genes are matched to them by orthology.
Class: Genetic Information Processing > Replication and repair

[Genes]
* mfd (LBL_1885): Transcription-repair coupling factor [K03723; EC 5.6.2.4]
* uvrA (LBL_1629): Excinuclease ABC, subunit A [K03701]
* uvrB (LBL_0755): Helicase subunit of the DNA excision repair complex [K03702]
* uvrC (LBL_1431): Excinuclease ABC, subunit C [K03703]
* uvrD-2 (LBL_1581): ATP-dependent DNA helicase [K03657; EC 5.6.2.4]
* uvrD-3 (LBL_0802): DNA/RNA helicase UvrD [K03657; EC 5.6.2.4]
* uvrD-1 (LBL_1531): ATP-dependent DNA helicase [K03657; EC 5.6.2.4]
* polA (LBL_0548): DNA-directed DNA polymerase [K02335; EC 2.7.7.7]
* lig (LBL_2907): DNA ligase (NAD+) (contains BRCT domain type II) [K01972; EC 6.5.1.2]
* LBL_1401: DNA or RNA helicase of superfamily II [K10843; EC 5.6.2.4]
